Transport, Outer Membrane Porin in Thermosipho africanus TCF52B
Subsystem of EMBL GEMs Thermosipho africanus TCF52B, a genome-scale metabolic model of Thermosipho africanus TCF52B. It holds 39 reactions and 1 gene.
The model file names no subsystems; reactions are grouped by the subsystem or pathway that their identifiers have in BiGG, VMH, KEGG or MetaCyc, so a group may be only a fragment of its pathway.

reaction | equation | compartment | EC | gene rule | PMID
Acetate transport via diffusion (extracellular to periplasm) | Acetate [extracellular space] <-> Acetate [periplasm] | several | - | WP_012579291.1 | -
Adenine transport via diffusion (extracellular to periplasm) | Adenine [extracellular space] <-> Adenine [periplasm] | several | - | - | -
Butyrate transport via diffusion (extracellular to periplasm) | Butyrate (n-C4:0) [extracellular space] <-> Butyrate (n-C4:0) [periplasm] | several | - | WP_012579291.1 | -
Calcium (Ca+2) transport via diffusion (extracellular to periplasm) | Calcium [extracellular space] <-> Calcium [periplasm] | several | 3.6.3.8 | WP_012579291.1 | -
Cadmium (Cd+2) transport via diffusion (extracellular to periplasm) | Cadmium [extracellular space] <-> Cadmium [periplasm] | several | - | WP_012579291.1 | -
Chloride (Cl-1) transport via diffusion (extracellular to periplasm) | Chloride [extracellular space] <-> Chloride [periplasm] | several | - | WP_012579291.1 | -
CO2 transport via diffusion (extracellular to periplasm) | CO2 [extracellular space] <-> CO2 [periplasm] | several | - | WP_012579291.1 | -
Cobalt (Co+2) transport via diffusion (extracellular to periplasm) | Co2+ [extracellular space] <-> Co2+ [periplasm] | several | - | WP_012579291.1 | -
Copper (Cu+2) transport via diffusion (extracellular to periplasm) | Cu2+ [extracellular space] <-> Cu2+ [periplasm] | several | - | WP_012579291.1 | -
Ethanol transport via diffusion (extracellular to periplasm) | Ethanol [extracellular space] <-> Ethanol [periplasm] | several | - | WP_012579291.1 | -
Iron (II) transport via diffusion (extracellular to periplasm) | Fe2+ [extracellular space] <-> Fe2+ [periplasm] | several | - | WP_012579291.1 | -
Formate transport via diffusion (extracellular to periplasm) | Formate [extracellular space] <-> Formate [periplasm] | several | - | WP_012579291.1 | -
Glycerophoglycerol transport via diffusion (extracellular to periplasm) | Glycerophosphoglycerol [extracellular space] <-> Glycerophosphoglycerol [periplasm] | several | - | - | -
Glucose transport via diffusion (extracellular to periplasm) | D-Glucose [extracellular space] <-> D-Glucose [periplasm] | several | - | - | -
D-glucuronat transport via diffusion (extracellular to periplasm) | D-Glucuronate [extracellular space] <-> D-Glucuronate [periplasm] | several | - | WP_012579291.1 | -
Glycerol transport via diffusion (extracellular to periplasm) | Glycerol [extracellular space] <-> Glycerol [periplasm] | several | - | WP_012579291.1 | -
H2O transport via diffusion (extracellular to periplasm) | H2O [extracellular space] <-> H2O [periplasm] | several | - | WP_012579291.1 (can also be spontaneous) | -
Hydrogen transport via diffusion (extracellular to periplasm) | H2 [extracellular space] <-> H2 [periplasm] | several | - | WP_012579291.1 | -
Proton transport via diffusion (extracellular to periplasm) | H+ [extracellular space] <-> H+ [periplasm] | several | - | WP_012579291.1 | -
Hexanoate transport via diffusion (extracellular to periplasm) | Hexanoate (n-C6:0) [extracellular space] <-> Hexanoate (n-C6:0) [periplasm] | several | - | - | -
Hypoxanthine transport via diffusion (extracellular to periplasm) | Hypoxanthine [extracellular space] <-> Hypoxanthine [periplasm] | several | - | WP_012579291.1 | -
L-isoleucine transport via diffusion (extracellular to periplasm) | L-Isoleucine [extracellular space] <-> L-Isoleucine [periplasm] | several | - | WP_012579291.1 | -
Potassium transport via diffusion (extracellular to periplasm) | Potassium [extracellular space] <-> Potassium [periplasm] | several | - | WP_012579291.1 | -
L-leucine transport via diffusion (extracellular to periplasm) | L-Leucine [extracellular space] <-> L-Leucine [periplasm] | several | - | WP_012579291.1 | -
Methanol transport via diffusion (extracellular to periplasm) | Methanol [extracellular space] <-> Methanol [periplasm] | several | - | WP_012579291.1 | -
Magnesium (Mg+2) transport via diffusion (extracellular to periplasm) | Magnesium [extracellular space] <-> Magnesium [periplasm] | several | - | WP_012579291.1 | -
Manganese (Mn+2) transport via diffusion (extracellular to periplasm) | Mn2+ [extracellular space] <-> Mn2+ [periplasm] | several | - | WP_012579291.1 | -
Nitrious oxide transport via diffusion (extracellular to periplasm) | Nitrous oxide [extracellular space] <-> Nitrous oxide [periplasm] | several | - | - | -
Sodium transport via diffusion (extracellular to periplasm) | Sodium [extracellular space] <-> Sodium [periplasm] | several | - | WP_012579291.1 | -
Ammonia transport via diffusion (extracellular to periplasm) | Ammonium [extracellular space] <-> Ammonium [periplasm] | several | - | WP_012579291.1 (can also be spontaneous) | -
Nickel transport via diffusion (extracellular to periplasm) | Nickel [extracellular space] <-> Nickel [periplasm] | several | - | WP_012579291.1 | -
Nitrite transport via diffusion (extracellular to periplasm) | Nitrite [extracellular space] <-> Nitrite [periplasm] | several | - | WP_012579291.1 | -
Nitrate transport via diffusion (extracellular to periplasm) | Nitrate [extracellular space] <-> Nitrate [periplasm] | several | - | WP_012579291.1 | -
Phosphate transport via diffusion (extracellular to periplasm) | Phosphate [extracellular space] <-> Phosphate [periplasm] | several | - | WP_012579291.1 | -
Propionate transport via diffusion | Propionate (n-C3:0) [extracellular space] <-> Propionate (n-C3:0) [periplasm] | several | - | WP_012579291.1 | -
Pyruvate transport via diffusion (extracellular to periplasm) | Pyruvate [extracellular space] <-> Pyruvate [periplasm] | several | - | WP_012579291.1 | -
Sulfate transport via diffusion (extracellular to periplasm) | Sulfate [extracellular space] <-> Sulfate [periplasm] | several | - | WP_012579291.1 | -
L-valine transport via diffusion (extracellular to periplasm) | L-Valine [extracellular space] <-> L-Valine [periplasm] | several | - | WP_012579291.1 | -
Zinc (Zn+2) transport via diffusion (extracellular to periplasm) | Zinc [extracellular space] <-> Zinc [periplasm] | several | - | WP_012579291.1 | -